EMBL GEMs Thauera terpenica 58Eu: Fatty Acid Degradation
Organism: Thauera terpenica 58Eu
3 reactions and 6 genes.
The model file names no subsystems; reactions are grouped by the subsystem or pathway that their identifiers have in BiGG, VMH, KEGG or MetaCyc, so a group may be only a fragment of its pathway.

- Crotonoyl-CoA + H+ + NADH → Butanoyl-CoA + NAD+ in the cytosol. Acyl-CoA dehydrogenase (butanoyl-CoA) (EC 1.3.99.2), encoded by WP_021248694.1 or WP_031347126.1.
- H+ + Trans-Hex-2-enoyl-CoA + NADH → Hexanoyl-CoA (n-C6:0CoA) + NAD+ in the cytosol. Acyl-CoA dehydrogenase (hexanoyl-CoA) (EC 1.3.1.44), encoded by WP_021247505.1 or WP_021248694.1.
- ATP + CoA + Tetradecanoate (n-C14:0) → AMP + Diphosphate + Tetradecanoyl-CoA (n-C14:0CoA) in the cytosol. Fatty acid  CoA ligase  tetradecanoate, encoded by WP_021249995.1 or WP_021250055.1 or WP_031346008.1.

Genes: WP_021248694.1, WP_031347126.1, WP_021247505.1, WP_021249995.1, WP_021250055.1, WP_031346008.1